Organism: Flagellimonas zhangzhouensis. Proteins placed by automatic annotation (unreviewed entries).

Sub-pathway: L-threonine from L-aspartate
Step 1 of 5: aspartate kinase (EC 2.7.2.4). Genes: SAMN04487892_1415 (A0A1H2U2G6)
  L-aspartate + ATP = 4-phospho-L-aspartate + ADP [RHEA:23776]
Step 1 of 5: aspartate kinase (EC 2.7.2.4); homoserine dehydrogenase (EC 1.1.1.3). Genes: SAMN04487892_2619 (A0A1H2X6Q5), SAMN04487892_2825 (A0A1H2XTY8)
  L-aspartate + ATP = 4-phospho-L-aspartate + ADP [RHEA:23776]
  L-homoserine + NAD(+) = L-aspartate 4-semialdehyde + NADH + H(+) [RHEA:15757]
  L-homoserine + NADP(+) = L-aspartate 4-semialdehyde + NADPH + H(+) [RHEA:15761]
Step 2 of 5: aspartate-semialdehyde dehydrogenase (EC 1.2.1.11). Genes: asd (SAMN04487892_1819, A0A1H2UZD4)
  L-aspartate 4-semialdehyde + phosphate + NADP(+) = 4-phospho-L-aspartate + NADPH + H(+) [RHEA:24284]
Step 4 of 5: homoserine kinase (EC 2.7.1.39). Genes: thrB (SAMN04487892_2826, A0A1H2XUB3)
  L-homoserine + ATP = O-phospho-L-homoserine + ADP + H(+) [RHEA:13985]
Step 5 of 5: threonine synthase (EC 4.2.3.1). Genes: SAMN04487892_2827 (A0A1H2XUY6)
  O-phospho-L-homoserine + H2O = L-threonine + phosphate [RHEA:10840]

Pathway: L-threonine biosynthesis (amino-acid biosynthesis) in Flagellimonas zhangzhouensis.
